# Phagosome - Carica papaya (papaya)
KEGG pathway cpap04145
Organism: Carica papaya (papaya) (Eukaryotes > Plants > Eudicots > Papaya family)
Projected from a reference pathway through KEGG orthologs, so not all of it need apply to this organism.
Class: Cellular Processes > Transport and catabolism

Phagocytosis is the process of taking in relatively large particles by a cell, and is a central mechanism in the tissue remodeling, inflammation, and defense against infectious agents. A phagosome is formed when the specific receptors on the phagocyte surface recognize ligands on the particle surface. After formation, nascent phagosomes progressively acquire digestive characteristics. This maturation of phagosomes involves regulated interaction with the other membrane organelles, including recycling endosomes, late endosomes and lysosomes. The fusion of phagosomes and lysosomes releases toxic products that kill most bacteria and degrade them into fragments. However, some bacteria have strategies to escape the bactericidal mechanisms associated with phagocytosis and survive within host phagocytes.

Interactions and regulation (reference wiring, genes placed by orthology):
  ARA6/110816637 [RAB5A] binds VPS34.
  RAB7A/RAB7B/110818158 [RAB7A] binds the complex of 110807833 [TUBA] group (110807833 [TUBA], 110809036 [TUBA], 110809540 [TUBA], 110814856 [TUBA]) + TUB7 group (TUB7, 110811257 [TUBB], 110812764 [TUBB], 110814240 [TUBB], 110823097 [TUBB]).
  110807833 [TUBA] group binds TUB7 group.

Genes:
  ADL6 (110809914): dynamin-2B-like [K01528; EC 3.6.5.5]
  SYP81 (110819125): syntaxin-81 [K08492]
  SEC22 (110818335): 25.3 kDa vesicle transport protein [K08517]
  VPS9A (110816458): vacuolar protein sorting-associated protein 9A [K20131]
  110826288: vacuolar protein sorting-associated protein 9A-like [K20131]
  ARA6 (110814587): ras-related protein RABF1 [K07887]
  110816637: ras-related protein Rab5-like [K07887]
  VPS34 (110813127): phosphatidylinositol 3-kinase, root isoform [K00914; EC 2.7.1.137]
  110807980: V-type proton ATPase catalytic subunit A [K02145; EC 7.1.2.2]
  110818953: V-type proton ATPase subunit B 2-like [K02147]
  110818960: V-type proton ATPase subunit B 2 [K02147]
  DET3 (110813053): V-type proton ATPase subunit C [K02148]
  110815087: V-type proton ATPase subunit D [K02149]
  110809449: V-type proton ATPase subunit E-like [K02150]
  110809672: V-type proton ATPase subunit F [K02151]
  VMA10 (110818583): V-type proton ATPase subunit G-like [K02152]
  110823859: V-type proton ATPase subunit G1-like [K02152]
  110820593: V-type proton ATPase subunit e1 [K02153]
  VHA-A2 (110808183): V-type proton ATPase subunit a3-like [K02154]
  VHA-A1 (110808541): V-type proton ATPase subunit a1 [K02154]
  110825463: V-type proton ATPase subunit a3-like [K02154]
  110820273: V-type proton ATPase subunit d2 [K02146]
  110816006: V-type proton ATPase subunit H [K02144]
  110808211: V-type proton ATPase 16 kDa proteolipid subunit [K02155]
  110822421: V-type proton ATPase 16 kDa proteolipid subunit [K02155]
  110823663: V-type proton ATPase subunit c2-like [K02155]
  110811363: V-type proton ATPase subunit c''2 [K03661]
  110806449: vacuolar fusion protein MON1 homolog isoform X1 [K20195]
  RAB7A (110806916): ras-related protein Rab7-like [K07897; EC 3.6.5.2]
  RAB7B (110813744): ras-related protein Rab7 [K07897; EC 3.6.5.2]
  110818158: ras-related protein Rab7 [K07897; EC 3.6.5.2]
  110812641: uncharacterized protein LOC110812641 [K10418]
  110817744: dynein light chain 1, cytoplasmic-like [K10418]
  110818557: dynein light chain LC6, flagellar outer arm-like [K10418]
  110819985: dynein light chain 1, cytoplasmic [K10418]
  110820804: dynein light chain 2, cytoplasmic-like [K10418]
  110823480: uncharacterized protein LOC110823480 isoform X1 [K10418]
  110823782: dynein light chain 1, cytoplasmic [K10418]
  110807833: tubulin alpha-2 chain isoform X1 [K07374]
  110809036: tubulin alpha chain [K07374]
  110809540: tubulin alpha-1 chain [K07374]
  110814856: tubulin alpha-3 chain-like isoform X1 [K07374]
  TUB7 (110810021): tubulin beta-8 chain [K07375]
  110811257: tubulin beta-3 chain-like [K07375]
  110812764: tubulin beta-9 chain [K07375]
  110814240: tubulin beta-1 chain-like [K07375]
  110823097: tubulin beta chain-like [K07375]
  EMB2754 (110811538): LOW QUALITY PROTEIN: vam6/Vps39-like protein [K20183]
  VPS11 (110806532): vacuolar protein-sorting-associated protein 11 homolog [K20179]
  110815553: vacuolar protein sorting-associated protein 41 homolog [K20184]
  VCL1 (110818852): protein VACUOLELESS1 isoform X1 [K20180]
  110816955: LOW QUALITY PROTEIN: vacuolar protein sorting-associated protein 18 homolog [K20181]
  ATVPS33 (110809946): vacuolar protein-sorting-associated protein 33 homolog [K20182]
  FAB1D (110813237): putative 1-phosphatidylinositol-3-phosphate 5-kinase FAB1D [K00921; EC 2.7.1.150]
  FAB1C (110813334): LOW QUALITY PROTEIN: putative 1-phosphatidylinositol-3-phosphate 5-kinase FAB1C [K00921; EC 2.7.1.150]
  FAB1B (110818374): 1-phosphatidylinositol-3-phosphate 5-kinase FAB1B [K00921; EC 2.7.1.150]
  110814176: LOW QUALITY PROTEIN: cathepsin B-like protease 2 [K01363; EC 3.4.22.1]
  SCY1 (110812627): preprotein translocase subunit SCY1, chloroplastic [K10956]
  110822958: protein transport protein Sec61 subunit alpha-like [K10956]
  110823030: protein transport protein Sec61 subunit alpha-like [K10956]
  110825048: protein transport protein Sec61 subunit alpha-like [K10956]
  110807469: protein transport protein Sec61 subunit beta [K09481]
  110821871: protein transport protein Sec61 subunit beta-like [K09481]
  110823356: protein transport protein Sec61 subunit beta [K09481]
  110820468: protein transport protein Sec61 subunit gamma-1 [K07342]
  CRT1A (110815290): LOW QUALITY PROTEIN: calreticulin [K08057]
  CRT3 (110821350): calreticulin-3 [K08057]
  110820439: LOW QUALITY PROTEIN: calnexin homolog [K08054]
  110806582: rac-like GTP-binding protein RAC2 [K04392]
  110810123: rac-like GTP-binding protein ARAC8 [K04392]
  110816463: rac-like GTP-binding protein ARAC3 [K04392]
  ROP2 (110818044): rac-like GTP-binding protein RAC1 [K04392]
  ROP9 (110818643): LOW QUALITY PROTEIN: rac-like GTP-binding protein ARAC7 [K04392]
  110822031: rac-like GTP-binding protein RAC13 [K04392]
  110822138: rac-like GTP-binding protein RHO1 [K04392]
  ATG6 (110810990): beclin-1-like protein isoform X1 [K08334]
  110807373: UV radiation resistance-associated gene protein-like isoform X1 [K21249]
  110823029: UV radiation resistance associated protein-like isoform X1 [K21249]
  VPS15 (110812416): probable serine/threonine-protein kinase vps15 [K08333; EC 2.7.11.1]
  110808049: autophagy-related protein 8B-like [K08341]
  110811573: autophagy-related protein 8C [K08341]
  APG8H (110813226): autophagy-related protein 8i [K08341]
  110815275: autophagy-related protein 8f [K08341]
  110820781: autophagy-related protein 8C-like [K08341]
  110821507: cysteine protease ATG4 [K08342; EC 3.4.22.-]
  APG5 (110807273): autophagy protein 5 [K08339]
  110815720: ubiquitin-like protein ATG12 [K08336]
  110811152: LOW QUALITY PROTEIN: autophagy-related protein 16 [K17890]
  APG7 (110822112): ubiquitin-like modifier-activating enzyme atg7 isoform X1 [K08337]
  ATG3 (110810271): autophagy-related protein 3 [K08343]
  110819929: autophagy-related protein 3-like [K08343]
  110806422: vesicle-associated membrane protein 711 [K08515]
  VAMP714 (110806853): vesicle-associated membrane protein 714 [K08515]
  VAMP726 (110813999): putative vesicle-associated membrane protein 726 [K08515]
  VAMP727 (110814528): vesicle-associated membrane protein 727 [K08515]
  110815649: vesicle-associated membrane protein 713-like [K08515]
  110821711: vesicle-associated membrane protein 722 [K08515]
